MapMan bin: Cellular respiration > tricarboxylic acid cycle > succinate dehydrogenase complex > components > component SDH7
Species: Eragrostis curvula
Database: MapMan bin assignment (PLAZA 5.0)
Identifier: 2.3.6.1.7
Parent bin: Cellular respiration > tricarboxylic acid cycle > succinate dehydrogenase complex > components

Genes assigned to this bin (1):
- EJB05_42908
